5-phospho-alpha-D-ribose 1-diphosphate biosynthesis in Pantoea wallisii

Class: Metabolic intermediate biosynthesis. Proteins placed by automatic annotation (unreviewed entries).

Sub-pathway: 5-phospho-alpha-D-ribose 1-diphosphate from D-ribose 5-phosphate (route I)
Step 1 of 1: ribose-phosphate diphosphokinase (EC 2.7.6.1). Genes: prs (HA48_00685, A0A1X1DEG8)
  D-ribose 5-phosphate + ATP = 5-phospho-alpha-D-ribose 1-diphosphate + AMP + H(+) [RHEA:15609]

Sub-pathway: 5-phospho-alpha-D-ribose 1-diphosphate from D-ribose 5-phosphate (route II)
Step 3 of 3: ribose 1,5-bisphosphate phosphokinase (EC 2.7.4.23). Genes: phnN (HA48_16440, A0A1X1D3U6)
  alpha-D-ribose 1,5-bisphosphate + ATP = 5-phospho-alpha-D-ribose 1-diphosphate + ADP [RHEA:20109]

Not placed at a step:
Member: phosphopentomutase (EC 5.4.2.7). Genes: deoB (HA48_04335, A0A1X1DCP0)
  2-deoxy-alpha-D-ribose 1-phosphate = 2-deoxy-D-ribose 5-phosphate [RHEA:27658]
  alpha-D-ribose 1-phosphate = D-ribose 5-phosphate [RHEA:18793]
